# Neuroactive ligand signaling - Oncorhynchus masou masou (cherry salmon)
KEGG pathway omm04082
Organism: Oncorhynchus masou masou (cherry salmon) (Eukaryotes > Animals > Fishes > other Teleostei)
The steps and any description are KEGG's general ones. This genome's genes are matched to them by orthology.
Class: Environmental Information Processing > Signaling molecules and interaction

[Interactions and regulation (reference wiring, genes placed by orthology)]
* L-Glutamate is linked to grm5a/135546656 [GRM5], 135540338 [GRM4]/135504678 [GRM7]/135509569 [GRM8], grin3a group (grin3a, 135517090 [GRIN3A], 135524934 [GRIN2C], 135553326 [GRIN2D]), 135526642 [GRIA1]/135545981 [GRIA2]/135547850 [GRIA3], grik1a/135553228 [GRIK1]/135522412 [GRIK3] and slc1a1 group (slc1a1, slc1a6, slc1a7a, slc1a7b, slc1a8b, 135512708 [SLC1A6], 135511437 [SLC1A7], 135525325 [SLC1A7], 135559014 [SLC1A7]) (relation type not given).
* grm5a/135546656 [GRM5] activates 135517667 [GNAQ]/135528021 [GNAQ].
* 135517667 [GNAQ]/135528021 [GNAQ] activates 135505713 [PLCB] group (135505713 [PLCB], 135505715 [PLCB], 135508109 [PLCB], 135510249 [PLCB], 135516080 [PLCB], 135525773 [PLCB], 135525941 [PLCB], 135557796 [PLCB], 135557797 [PLCB]).
* 135505713 [PLCB] group is linked to 135522487 [PRKCA] group (135522487 [PRKCA], 135539360 [PRKCA], 135554645 [PRKCA], 135529014 [PRKCB], 135537430 [PRKCB], 135520640 [PRKCG], 135521867 [PRKCG]) via Diacylglycerol.
* 135540338 [GRM4]/135504678 [GRM7]/135509569 [GRM8] activates gng10 group (gng10, gngt2b, gngt2a, gng13b, 135524253 [GNAI], 135540005 [GNAI], 135541958 [GNAI], 135542246 [GNAI], 135558801 [GNAO], 135504317 [GNB1], 135528171 [GNB1], 135540282 [GNB1], 135548514 [GNB2], 135559437 [GNG4], 135542687 [GNG7], 135549271 [GNGT1], 135555016 [GNGT2], 135556255 [GNG12], 135558501 [GNG12], 135543886 [GNG8]).
* gng10 group inhibits adcy1a group (adcy1a, adcy8, adcy9a, 135512979 [ADCY1], 135558795 [ADCY1], 135549746 [ADCY2], 135551993 [ADCY2], 135519983 [ADCY3], 135522502 [ADCY3], 135519315 [ADCY5], 135547590 [ADCY5], 135503985 [ADCY6], 135528017 [ADCY6], 135550936 [ADCY7], 135557272 [ADCY7], si:ch211-132f19.7, 135530819 [ADCY9]).
* Calcium cation/Sodium cation is linked to grin3a group (relation type not given).
* Sodium cation is linked to 135526642 [GRIA1]/135545981 [GRIA2]/135547850 [GRIA3] (relation type not given).
* adcy1a group is linked to prkacba group (prkacba, 135512824 [PKA], 135533879 [PKA], 135555280 [PKA], 135558808 [PKA]) via 3',5'-Cyclic AMP.
* L-Adrenaline/L-Noradrenaline is linked to adra1ab group (adra1ab, adra1aa, 135507806 [ADRA1D], 135526200 [ADRA1B], 135549246 [ADRA1B], 135513544 [ADRA1A], 135543910 [ADRA1A]), 135551003 [ADRB2] and 135544605 [ADRA2B] group (135544605 [ADRA2B], 135533048 [ADRA2C], 135543857 [ADRA2C], 135545730 [ADRA2C]) (relation type not given).
* adra1ab group activates 135542674 [GNA11] group (135542674 [GNA11], 135556498 [GNA11], 135517667 [GNAQ], 135528021 [GNAQ]).
* 135542674 [GNA11] group activates 135505713 [PLCB] group.
* 135544605 [ADRA2B] group activates gng10 group.
* L-Adrenaline/L-Noradrenaline is linked to 135510969 [SLC18A1_2] (relation type not given).
* Sodium cation/Calcium cation is linked to grik1a/135553228 [GRIK1]/135522412 [GRIK3] (relation type not given).
* L-Glutamate is linked to 135550227 [SLC17A6_7_8] (relation type not given).
* Histamine is linked to hrh1/135533581 [HRH1] and 135549166 [HRH2] (relation type not given).
* hrh1/135533581 [HRH1] activates 135542674 [GNA11] group.
* Histamine is linked to 135510969 [SLC18A1_2] (relation type not given).
* 4-Aminobutanoate is linked to 135549518 [GABBR]/135551343 [GABBR], gabra3 group (gabra3, gabrb2a, gabrd, gabrb4, 135508089 [GABRA], 135525753 [GABRA], 135545405 [GABRA], 135508088 [GABRB], 135504316 [GABRD], 135545549 [GABRP], 135544332 [GABRQ]) and slc6a1l group (slc6a1l, slc6a1b, slc6a11b, 135504655 [SLC6A1], 135527984 [SLC6A1], 135529071 [SLC6A13]) (relation type not given).
* 135549518 [GABBR]/135551343 [GABBR] activates gng10 group.
* Glycine is linked to 135508771 [SLC6A5_9] (relation type not given).
* 4-Aminobutanoate is linked to 135527541 [SLC32A] (relation type not given).
* ATP/ADP/UTP is linked to p2ry11 group (p2ry11, si:dkey-6n21.13, 135526336 [P2RY4], 135545837 [P2RY4]) (relation type not given).
* p2ry11 group activates 135542674 [GNA11] group.
* ATP is linked to p2ry11 (relation type not given).
* Acetylcholine is linked to 135549144 [CHRM1]/135508244 [CHRM5]/135532319 [CHRM5], chrm4b/135557279 [CHRM4] and chrna4b group (chrna4b, chrna6, 135541396 [CHRNA4], 135536108 [CHRNA6]) (relation type not given).
* chrm4b/135557279 [CHRM4] activates gng10 group.
* 135549144 [CHRM1]/135508244 [CHRM5]/135532319 [CHRM5] activates 135542674 [GNA11] group.
* Glycine is linked to 135527541 [SLC32A] (relation type not given).
* ADP/UDP-glucose is linked to 135546706 [P2RY13]/135553199 [P2RY13]/135546704 [P2RY12] (relation type not given).
* 135546706 [P2RY13]/135553199 [P2RY13]/135546704 [P2RY12] activates gng10 group.
* ATP is linked to p2rx2 group (p2rx2, p2rx3a, p2rx4a, 135547325 [P2RX2], 135545202 [P2RX3], 135514228 [P2RX4]) (relation type not given).
* ATP is linked to 135540327 [ADORA1] group (135540327 [ADORA1], 135540367 [ADORA1], 135542277 [ADORA1], 135508562 [ADORA3]) (relation type not given).
* Adenosine is linked to 135514224 [ADORA2A] group (135514224 [ADORA2A], 135518030 [ADORA2A], 135523020 [ADORA2A], 135539856 [ADORA2A], 135544682 [ADORA2A], 135550703 [ADORA2B]) (relation type not given).
* 135514224 [ADORA2A] group activates gng10 group.
* Sodium cation/Calcium cation is linked to p2rx2 group (relation type not given).
* ache/135510337 [ACHE]/135539280 [ACHE] is linked to 135512031 [CHAT]/135525100 [CHAT] via Choline.
* Sodium cation/Calcium cation is linked to chrna4b group (relation type not given).
* pomca/135508507 [POMC]/135557704 [POMC] activates 135504178 [MC3R]/135507023 [MC4R].
* Dopamine is linked to 135503759 [DRD5]/135512274 [DRD5], drd2a group (drd2a, drd3, 135521246 [DRD2], 135522354 [DRD2], 135546050 [DRD2], 135518523 [DRD3], 135508851 [DRD4], 135514597 [DRD4], 135536996 [DRD4]) and slc6a3 (relation type not given).
* drd2a group activates gng10 group.
* gng10 group inhibits 135519315 [ADCY5]/135547590 [ADCY5].
* 135519315 [ADCY5]/135547590 [ADCY5] is linked to prkacba group via 3',5'-Cyclic AMP.
* Dopamine is linked to 135510969 [SLC18A1_2] (relation type not given).
* asip2b/135533676 [AGRP]/135539337 [AGRP] inhibits 135504178 [MC3R]/135507023 [MC4R].
* pomca/135508507 [POMC]/135557704 [POMC] activates oprm1/135511638 [OGFR]/135511890 [OPRM1].
* oprm1/135511638 [OGFR]/135511890 [OPRM1] activates gng10 group.
* pdyn activates oprm1/135511638 [OGFR]/135511890 [OPRM1].
* penka/penkb/135558598 [PENK] activates oprm1/135511638 [OGFR]/135511890 [OPRM1].
* pnocb/135508404 [PNOC]/135526046 [PNOC] activates oprm1/135511638 [OGFR]/135511890 [OPRM1].
* 135520196 [TAC1]/135549777 [TAC1]/135551389 [TAC1] activates 135543803 [TACR1].
* 135543803 [TACR1] activates 135542674 [GNA11] group.
* Serotonin is linked to htr2aa, 135504340 [HTR6]/135525094 [HTR7], 135505583 [HTR1] group (135505583 [HTR1], 135505585 [HTR1], 135513504 [HTR1], 135521137 [HTR1], 135526994 [HTR1], 135543928 [HTR1], 135557167 [HTR1]) and 135509948 [HTR3] group (135509948 [HTR3], 135524775 [HTR3], 135525071 [HTR3], 135525348 [HTR3], 135530820 [HTR3], 135554953 [HTR3]) (relation type not given).
* 135505583 [HTR1] group activates gng10 group.
* htr2aa activates 135542674 [GNA11] group.
* 135520196 [TAC1]/135549777 [TAC1]/135551389 [TAC1] activates tacr2.
* tacr2 activates 135542674 [GNA11] group.
* tac3a/135504013 [TAC3]/135541941 [TAC3] activates 135515397 [TACR3].
* 135515397 [TACR3] activates 135542674 [GNA11] group.
* Sodium cation is linked to 135509948 [HTR3] group (relation type not given).
* Serotonin is linked to 135510969 [SLC18A1_2] (relation type not given).

[Genes]
* 135512031: choline O-acetyltransferase-like [K00623; EC 2.3.1.6]
* 135525100: choline O-acetyltransferase-like [K00623; EC 2.3.1.6]
* 135510337: acetylcholinesterase-like [K01049; EC 3.1.1.7]
* ache (135516118): (RefSeq) acetylcholinesterase [K01049; EC 3.1.1.7]
* 135539280: crystal protein-like [K01049; EC 3.1.1.7]
* 135522487: protein kinase C alpha type-like [K02677; EC 2.7.11.13]
* 135539360: protein kinase C alpha type [K02677; EC 2.7.11.13]
* 135554645: protein kinase C alpha type-like [K02677; EC 2.7.11.13]
* 135549144: muscarinic acetylcholine receptor M1 [K04129]
* chrm4b (135508862): muscarinic acetylcholine receptor M4 [K04132]
* 135557279: muscarinic acetylcholine receptor M4-like [K04132]
* 135508244: muscarinic acetylcholine receptor M5-like [K04133]
* 135532319: muscarinic acetylcholine receptor M5-like [K04133]
* 135513544: adrenergic receptor alpha-1A [K04135]
* adra1ab (135518628): adrenergic receptor alpha-1A [K04135]
* 135543910: adrenergic receptor alpha-1A [K04135]
* adra1aa (135550418): adrenergic receptor alpha-1A [K04135]
* 135526200: alpha-1A adrenergic receptor-like isoform X1 [K04136]
* 135549246: alpha-1A adrenergic receptor-like [K04136]
* 135507806: alpha-1D adrenergic receptor-like [K04137]
* 135544605: alpha-2B adrenergic receptor [K04139]
* 135533048: alpha-2C adrenergic receptor-like [K04140]
* 135543857: alpha-2Db adrenergic receptor-like [K04140]
* 135545730: alpha-2Db adrenergic receptor-like [K04140]
* 135551003: beta-2 adrenergic receptor-like [K04142]
* 135521246: D(2) dopamine receptor A-like [K04145]
* 135522354: D(2) dopamine receptor A-like [K04145]
* 135546050: D(2)-like dopamine receptor [K04145]
* drd2a (135552525): dopamine receptor D2a [K04145]
* 135518523: dopamine receptor D3 [K04146]
* drd3 (135523195): dopamine receptor D3 [K04146]
* 135508851: D(4) dopamine receptor-like [K04147]
* 135514597: D(4) dopamine receptor-like [K04147]
* 135536996: D(4) dopamine receptor-like [K04147]
* 135533581: histamine receptor H1 [K04149]
* hrh1 (135541305): histamine receptor H1 [K04149]
* 135549166: histamine H2 receptor-like [K04150]
* 135505583: 5-hydroxytryptamine receptor 1E-like [K04153]
* 135505585: 5-hydroxytryptamine receptor 1D-like [K04153]
* 135513504: 5-hydroxytryptamine receptor 1A-alpha-like [K04153]
* 135521137: 5-hydroxytryptamine receptor 1F-like [K04153]
* 135526994: 5-hydroxytryptamine receptor 1D-like [K04153]
* 135543928: 5-hydroxytryptamine receptor 1A-beta-like [K04153]
* 135557167: 5-hydroxytryptamine receptor 1E [K04153]
* htr2aa (135519233): 5-hydroxytryptamine receptor 2A [K04157]
* 135504340: 5-hydroxytryptamine receptor 6-like [K04162]
* 135525094: 5-hydroxytryptamine receptor 7-like [K04163]
* 135504178: melanocortin 3 receptor [K04201]
* 135507023: melanocortin receptor 4-like [K04202]
* 135511890: mu-type opioid receptor [K04215]
* oprm1 (135523557): mu-type opioid receptor [K04215]
* 135543803: substance-P receptor-like [K04222]
* tacr2 (135512122): tachykinin receptor 2 [K04223]
* 135515397: neuromedin-K receptor-like [K04224]
* 135540327: adenosine receptor A1-like [K04265]
* 135540367: adenosine receptor A1-like [K04265]
* 135542277: adenosine receptor A1 isoform X1 [K04265]
* 135514224: adenosine receptor A2b-like [K04266]
* 135518030: adenosine receptor A2b-like [K04266]
* 135523020: adenosine receptor A1-like [K04266]
* 135539856: adenosine receptor A2b-like [K04266]
* 135544682: adenosine receptor A2b-like [K04266]
* 135550703: adenosine receptor A2b-like [K04267]
* 135508562: adenosine receptor A3 [K04268]
* si:dkey-6n21.13 (135515347): P2Y purinoceptor 4 [K04271]
* 135526336: P2Y purinoceptor 4 [K04271]
* 135545837: P2Y purinoceptor 4 [K04271]
* 135546704: LOW QUALITY PROTEIN: P2Y purinoceptor 12-like [K04298]
* 135512824: cAMP-dependent protein kinase catalytic subunit beta [K04345; EC 2.7.11.11]
* 135533879: cAMP-dependent protein kinase catalytic subunit alpha [K04345; EC 2.7.11.11]
* 135555280: cAMP-dependent protein kinase catalytic subunit alpha [K04345; EC 2.7.11.11]
* prkacba (135557349): (RefSeq) protein kinase, cAMP-dependent, catalytic, beta a isoform X1 [K04345; EC 2.7.11.11]
* 135558808: cAMP-dependent protein kinase catalytic subunit beta-like [K04345; EC 2.7.11.11]
* 135556255: guanine nucleotide-binding protein G(I)/G(S)/G(O) subunit gamma-12-like [K04347]
* 135558501: guanine nucleotide-binding protein G(I)/G(S)/G(O) subunit gamma-12-like [K04347]
* 135558801: guanine nucleotide-binding protein G(o) subunit alpha-like isoform X1 [K04534]
* 135504317: guanine nucleotide-binding protein G(I)/G(S)/G(T) subunit beta-1 [K04536]
* 135528171: guanine nucleotide-binding protein G(I)/G(S)/G(T) subunit beta-1-like [K04536]
* 135540282: guanine nucleotide-binding protein G(I)/G(S)/G(T) subunit beta-1-like [K04536]
* 135548514: guanine nucleotide-binding protein G(I)/G(S)/G(T) subunit beta-2-like [K04537]
* 135559437: guanine nucleotide-binding protein G(I)/G(S)/G(O) subunit gamma-4 [K04541]
* 135542687: guanine nucleotide-binding protein G(I)/G(S)/G(O) subunit gamma-7 [K04543]
* 135543886: guanine nucleotide-binding protein G(I)/G(S)/G(O) subunit gamma-8-like [K04544]
* gng10 (135548049): guanine nucleotide-binding protein G(I)/G(S)/G(O) subunit gamma-10 [K04545]
* gng13b (135538762): guanine nucleotide-binding protein G(I)/G(S)/G(O) subunit gamma-13 [K04547]
* 135549271: guanine nucleotide-binding protein G(T) subunit gamma-T1-like [K04548]
* gngt2b (135525123): guanine nucleotide-binding protein G(I)/G(S)/G(O) subunit gamma-T2 [K04549]
* gngt2a (135553668): guanine nucleotide-binding protein G(I)/G(S)/G(O) subunit gamma-T2 [K04549]
* 135555016: guanine nucleotide-binding protein G(I)/G(S)/G(O) subunit gamma-T2 [K04549]
* grm5a (135543700): LOW QUALITY PROTEIN: glutamate receptor, metabotropic 5a [K04604]
* 135546656: metabotropic glutamate receptor 5-like [K04604]
* 135540338: metabotropic glutamate receptor 4-like [K04607]
* 135504678: metabotropic glutamate receptor 7-like isoform X1 [K04609]
* 135509569: metabotropic glutamate receptor 8-like isoform X1 [K04610]
* 135549518: gamma-aminobutyric acid type B receptor subunit 1-like [K04615]
* 135551343: gamma-aminobutyric acid type B receptor subunit 1-like [K04615]
* 135524253: guanine nucleotide-binding protein G(i) subunit alpha-1-like [K04630]
* 135540005: guanine nucleotide-binding protein G(i) subunit alpha-3-like [K04630]
* 135541958: guanine nucleotide-binding protein G(i) subunit alpha-3-like [K04630]
* 135542246: guanine nucleotide-binding protein G(i) subunit alpha-2-like [K04630]
* 135517667: guanine nucleotide-binding protein G(q) subunit alpha-like [K04634]
* 135528021: guanine nucleotide-binding protein G(q) subunit alpha-like isoform X1 [K04634]
* 135542674: guanine nucleotide-binding protein subunit alpha-11-like isoform X1 [K04635]
* 135556498: guanine nucleotide-binding protein subunit alpha-11 isoform X1 [K04635]
* chrna4b (135503683): nicotinic acetylcholine receptor alpha-4 [K04806]
* 135541396: nicotinic acetylcholine receptor alpha-4 [K04806]
* 135536108: nicotinic acetylcholine receptor alpha-6 [K04808]
* chrna6 (135545200): nicotinic acetylcholine receptor alpha-6 [K04808]
* 135509948: 5-hydroxytryptamine receptor 3A-like [K04819]
* 135524775: 5-hydroxytryptamine receptor 3A-like [K04819]
* 135525071: 5-hydroxytryptamine receptor 3A-like [K04819]
* 135525348: 5-hydroxytryptamine receptor 3A-like [K04819]
* 135530820: uncharacterized protein LOC135530820 [K04819]
* 135554953: 5-hydroxytryptamine receptor 3A-like [K04819]
* 135504655: solute carrier family 6 (neurotransmitter transporter, GABA) member 1 [K05034]
* slc6a1l (135515686): solute carrier family 6 (neurotransmitter transporter, GABA) member 1 [K05034]
* 135527984: solute carrier family 6 (neurotransmitter transporter, GABA) member 1 [K05034]
* slc6a1b (135541304): solute carrier family 6 (neurotransmitter transporter, GABA) member 1 [K05034]
* slc6a3 (135520998): solute carrier family 6 (neurotransmitter transporter, dopamine) member 3 [K05036]
* 135508771: sodium- and chloride-dependent glycine transporter 2-like [K05038]
* slc6a11b (135541303): solute carrier family 6 (neurotransmitter transporter, GABA) member 11 [K05044]
* 135529071: sodium- and chloride-dependent GABA transporter 3-like [K05046]
* 135508089: gamma-aminobutyric acid receptor subunit alpha-2-like [K05175]
* 135525753: gamma-aminobutyric acid receptor subunit alpha-2-like [K05175]
* gabra3 (135544329): gamma-aminobutyric acid receptor subunit alpha-3 isoform X1 [K05175]
* 135545405: gamma-aminobutyric acid receptor subunit alpha-4-like [K05175]
* 135508088: gamma-aminobutyric acid receptor subunit beta-1-like [K05181]
* gabrb2a (135545499): gamma-aminobutyric acid receptor subunit beta-2a isoform X1 [K05181]
* 135504316: gamma-aminobutyric acid receptor subunit delta [K05184]
* gabrd (135528173): gamma-aminobutyric acid receptor subunit delta [K05184]
* 135545549: LOW QUALITY PROTEIN: gamma-aminobutyric acid receptor subunit pi-like [K05189]
* 135544332: gamma-aminobutyric acid receptor subunit theta [K05192]
* gabrb4 (135550442): gamma-aminobutyric acid receptor subunit theta [K05192]
* 135526642: glutamate receptor 1-like isoform X1 [K05197]
* 135545981: glutamate receptor 2-like isoform X1 [K05198]
* 135547850: glutamate receptor 3-like [K05199]
* grik1a (135544004): glutamate receptor, ionotropic kainate 1 [K05201]
* 135553228: glutamate receptor, ionotropic kainate 1 [K05201]
* 135522412: glutamate receptor ionotropic, kainate 3-like isoform X1 [K05203]
* 135524934: glutamate receptor ionotropic, NMDA 2C-like [K05211]
* 135553326: glutamate receptor ionotropic, NMDA 2D-like [K05212]
* 135517090: glutamate receptor ionotropic, NMDA 3A [K05213]
* grin3a (135548938): glutamate receptor ionotropic, NMDA 3A [K05213]
* p2rx2 (135514359): P2X purinoceptor 2 [K05216]
* 135547325: P2X purinoceptor 2 [K05216]
* p2rx3a (135527066): P2X purinoceptor 3a [K05217]
* 135545202: P2X purinoceptor 3-like [K05217]
* 135514228: P2X purinoceptor 4 [K05218]
* p2rx4a (135518285): P2X purinoceptor 4 [K05218]
* 135508507: pro-opiomelanocortin A [K05228]
* pomca (135525497): (RefSeq) proopiomelanocortin a [K05228]
* 135557704: pro-opiomelanocortin [K05228]
* asip2b (135517348): (RefSeq) agouti-signaling protein 2b [K05231]
* 135533676: agouti-related protein-like [K05231]
* 135539337: agouti-related protein-like [K05231]
* 135520196: protachykinin-like [K05239]
* 135549777: protachykinin-like isoform X1 [K05239]
* 135551389: protachykinin-like [K05239]
* 135504013: tachykinin-3-like isoform X1 [K05240]
* tac3a (135528492): (RefSeq) tachykinin-3a [K05240]
* 135541941: uncharacterized protein LOC135541941 isoform X1 [K05240]
* slc1a1 (135510630): excitatory amino acid transporter 3 [K05612]
* 135512708: solute carrier family 1 (high affinity glutamate/aspartate transporter), member 6 [K05617]
* slc1a6 (135525309): solute carrier family 1 (high affinity glutamate/aspartate transporter), member 6 [K05617]
* slc1a7a (135509519): solute carrier family 1 (glutamate transporter), member 7 [K05618]
* 135511437: solute carrier family 1 (glutamate transporter), member 7 [K05618]
* slc1a7b (135511766): solute carrier family 1 (glutamate transporter), member 7 [K05618]
* 135525325: solute carrier family 1 (glutamate transporter), member 7 [K05618]
* slc1a8b (135543030): solute carrier family 1 (glutamate transporter), member 7 [K05618]
* 135559014: solute carrier family 1 (glutamate transporter), member 7 [K05618]
* 135503759: D(5)-like dopamine receptor [K05840]
* 135512274: D(1C) dopamine receptor-like [K05840]
* 135505713: 1-phosphatidylinositol 4,5-bisphosphate phosphodiesterase beta-4-like [K05858; EC 3.1.4.11]
* 135505715: 1-phosphatidylinositol 4,5-bisphosphate phosphodiesterase beta-1-like isoform X1 [K05858; EC 3.1.4.11]
* 135508109: 1-phosphatidylinositol 4,5-bisphosphate phosphodiesterase beta-1-like [K05858; EC 3.1.4.11]
* 135510249: LOW QUALITY PROTEIN: 1-phosphatidylinositol 4,5-bisphosphate phosphodiesterase beta-3-like [K05858; EC 3.1.4.11]
* 135516080: 1-phosphatidylinositol 4,5-bisphosphate phosphodiesterase beta-3-like isoform X1 [K05858; EC 3.1.4.11]
* 135525773: 1-phosphatidylinositol 4,5-bisphosphate phosphodiesterase beta-1-like isoform X1 [K05858; EC 3.1.4.11]
* 135525941: 1-phosphatidylinositol 4,5-bisphosphate phosphodiesterase beta-2-like [K05858; EC 3.1.4.11]
* 135557796: 1-phosphatidylinositol 4,5-bisphosphate phosphodiesterase beta-1-like isoform X1 [K05858; EC 3.1.4.11]
* 135557797: 1-phosphatidylinositol 4,5-bisphosphate phosphodiesterase beta-4-like isoform X1 [K05858; EC 3.1.4.11]
* adcy1a (135511494): (RefSeq) adenylate cyclase type 1 [K08041; EC 4.6.1.1]
* 135512979: adenylate cyclase type 1-like isoform X1 [K08041; EC 4.6.1.1]
* 135558795: LOW QUALITY PROTEIN: adenylate cyclase type 1-like [K08041; EC 4.6.1.1]
* 135549746: adenylate cyclase type 2-like isoform X1 [K08042; EC 4.6.1.1]
* 135551993: adenylate cyclase type 2-like isoform X1 [K08042; EC 4.6.1.1]
* 135519983: adenylate cyclase type 3-like isoform X1 [K08043; EC 4.6.1.1]
* 135522502: adenylate cyclase type 3-like isoform X1 [K08043; EC 4.6.1.1]
* 135519315: adenylate cyclase type 5-like isoform X1 [K08045; EC 4.6.1.1]
* 135547590: adenylate cyclase type 5-like isoform X1 [K08045; EC 4.6.1.1]
* 135503985: adenylate cyclase type 6-like isoform X1 [K08046; EC 4.6.1.1]
* 135528017: adenylate cyclase type 6-like isoform X1 [K08046; EC 4.6.1.1]
* 135550936: adenylate cyclase type 2-like isoform X1 [K08047; EC 4.6.1.1]
* 135557272: adenylate cyclase type 2-like isoform X1 [K08047; EC 4.6.1.1]
* adcy8 (135517931): (RefSeq) adenylate cyclase type 8 isoform X1 [K08048; EC 4.6.1.1]
* si:ch211-132f19.7 (135526883): (RefSeq) adenylate cyclase type 8 [K08048; EC 4.6.1.1]
* 135530819: adenylate cyclase type 9-like [K08049; EC 4.6.1.1]
* adcy9a (135535122): (RefSeq) LOW QUALITY PROTEIN: adenylate cyclase type 9 [K08049; EC 4.6.1.1]
* 135510969: synaptic vesicular amine transporter-like [K08155]
* p2ry11 (135554157): P2Y purinoceptor 11 [K08387]
* 135546706: P2Y purinoceptor 13-like [K08388]
* 135553199: P2Y purinoceptor 13-like [K08388]
* 135550227: vesicular glutamate transporter 2.1-like [K12302]
* 135535404: high affinity choline transporter 1-like [K14387]
* 135527541: vesicular inhibitory amino acid transporter-like [K15015]
* pdyn (135503681): (RefSeq) proenkephalin-B [K15840]
* penka (135508084): (RefSeq) proenkephalin a [K18832]
* penkb (135518550): (RefSeq) LOW QUALITY PROTEIN: proenkephalin b [K18832]
* 135558598: LOW QUALITY PROTEIN: proenkephalin-A-like [K18832]
* 135529014: protein kinase C beta type [K19662; EC 2.7.11.13]
* 135537430: LOW QUALITY PROTEIN: protein kinase C beta type-like [K19662; EC 2.7.11.13]
* 135520640: protein kinase C alpha type-like [K19663; EC 2.7.11.13]
* 135521867: LOW QUALITY PROTEIN: protein kinase C alpha type-like [K19663; EC 2.7.11.13]
* 135508404: proenkephalin-A-like [K25696]
* 135526046: prepronociceptin-like [K25696]
* pnocb (135557248): (RefSeq) prepronociceptin b [K25696]
* 135511638: LOW QUALITY PROTEIN: opioid growth factor receptor-like protein 1 [K27951]
